Organism: Tripterygium wilfordii
Source: MapMan bin assignment (PLAZA 5.0)

Genes assigned to this bin (2):
- TWI31G1122
- TWI79G1198

MapMan bin: Vesicle trafficking > endocytic trafficking > Retromer-mediated protein recycling > regulatory factor (SNX2)
Identifier: 22.4.2.3
Parent bin: Vesicle trafficking > endocytic trafficking > Retromer-mediated protein recycling
